EMBL GEMs Paraburkholderia caryophylli Ballard 720: Anaplerotic Reactions
Organism: Paraburkholderia caryophylli Ballard 720
8 reactions and 11 genes.
The model file names no subsystems; reactions are grouped by the subsystem or pathway that their identifiers have in BiGG, VMH, KEGG or MetaCyc, so a group may be only a fragment of its pathway.

1. Isocitrate lyase (ICL), EC 4.1.3.1
   Isocitrate => Glyoxylate + Succinate  (cytosol)
   Genes: aceA [WP_085226023_1]

2. Malate synthase (MALS), EC 2.3.3.9
   Acetyl-CoA + Glyoxylate + H2O => CoA + H+ + L-Malate  (cytosol)
   Genes: U0034_RS12905 [WP_085228120_1]

3. Malic enzyme (NAD) (ME1), EC 1.1.1.39
   L-Malate + NAD+ => CO2 + NADH + Pyruvate  (cytosol)
   Genes: U0034_RS26105 [WP_085228765_1] or WP_085229805.1

4. Malic enzyme (NADP) (ME2), EC 1.1.1.40
   L-Malate + NADP+ => CO2 + NADPH + Pyruvate  (cytosol)
   Genes: WP_085223222.1 or U0034_RS08335 [WP_085228706_1] or WP_085229805.1

5. Inorganic diphosphatase (PPA), EC 3.6.1.1
   H2O + Diphosphate => H+ + 2 Phosphate  (cytosol)
   Genes: ppx [WP_085224137_1] or surE [WP_085229190_1] or ppa [WP_085230218_1]

6. Inorganic triphosphatase (PPA2), EC 3.6.1.25
   H2O + Inorganic triphosphate => H+ + Phosphate + Diphosphate  (cytosol)
   Genes: ppx [WP_085224137_1] or surE [WP_085229190_1]

7. Phosphoenolpyruvate carboxylase (PPC), EC 4.1.1.31
   CO2 + H2O + Phosphoenolpyruvate => H+ + Oxaloacetate + Phosphate  (cytosol)
   Genes: ppc [WP_085230211_1]

8. Phosphoenolpyruvate carboxykinase (PPCK), EC 4.1.1.49
   ATP + Oxaloacetate => ADP + CO2 + Phosphoenolpyruvate  (cytosol)
   Genes: U0034_RS10550 [WP_085228411_1]

Genes: aceA, U0034_RS12905, U0034_RS26105, WP_085229805.1, WP_085223222.1, U0034_RS08335, ppx, surE, ppa, ppc, U0034_RS10550